One subsystem of EMBL GEMs Xenorhabdus doucetiae FRM16, a genome-scale metabolic model of Xenorhabdus doucetiae FRM16: 21 reactions and 24 genes.
The model file names no subsystems; reactions are grouped by the subsystem or pathway that their identifiers have in BiGG, VMH, KEGG or MetaCyc, so a group may be only a fragment of its pathway.

1. 3-deoxy-D-arabino-heptulosonate 7-phosphate synthetase, EC 2.5.1.54
   D-Erythrose 4-phosphate + H2O + Phosphoenolpyruvate → 2-Dehydro-3-deoxy-D-arabino-heptonate 7-phosphate + Phosphate  (cytosol)
   Genes: WP_045969458.1 or WP_045969675.1 or WP_045970297.1

2. 3-dehydroquinate synthase, EC 4.2.3.4
   2-Dehydro-3-deoxy-D-arabino-heptonate 7-phosphate → 3-Dehydroquinate + Phosphate  (cytosol)
   Genes: WP_045967764.1

3. 3-dehydroquinate dehydratase, irreversible, EC 4.2.1.10
   3-Dehydroquinate → 3-Dehydroshikimate + H2O  (cytosol)
   Genes: WP_045972859.1

4. Shikimate dehydrogenase, EC 1.1.1.282
   3-Dehydroshikimate + H+ + NADPH ⇌ NADP+ + Shikimate  (cytosol)
   Genes: WP_045968087.1

5. Shikimate kinase, EC 2.7.1.71
   ATP + Shikimate → ADP + H+ + Shikimate 5-phosphate  (cytosol)
   Genes: WP_038237472.1 or WP_045969424.1

6. 3-phosphoshikimate 1-carboxyvinyltransferase, EC 2.5.1.19
   Phosphoenolpyruvate + Shikimate 5-phosphate ⇌ 5-O-(1-Carboxyvinyl)-3-phosphoshikimate + Phosphate  (cytosol)
   Genes: WP_045969969.1

7. Chorismate synthase, EC 4.2.3.5
   5-O-(1-Carboxyvinyl)-3-phosphoshikimate → Chorismate + Phosphate  (cytosol)
   Genes: WP_045971506.1

8. Anthranilate synthase, EC 4.1.3.27
   Chorismate + L-Glutamine → Anthranilate + L-Glutamate + H+ + Pyruvate  (cytosol)
   Genes: WP_045971206.1 or (WP_045970907.1 and WP_045973481.1)

9. Anthranilate phosphoribosyltransferase, EC 2.4.2.18
   Anthranilate + 5-Phospho-alpha-D-ribose 1-diphosphate → Diphosphate + N-(5-Phospho-D-ribosyl)anthranilate  (cytosol)
   Genes: WP_045970907.1 or WP_045971206.1

10. Phosphoribosylanthranilate isomerase (irreversible), EC 5.3.1.24
   N-(5-Phospho-D-ribosyl)anthranilate → 1-(2-Carboxyphenylamino)-1-deoxy-D-ribulose 5-phosphate  (cytosol)
   Genes: WP_045970910.1

11. Indole-3-glycerol-phosphate synthase, EC 4.1.1.48
   1-(2-Carboxyphenylamino)-1-deoxy-D-ribulose 5-phosphate + H+ → C'-(3-Indolyl)-glycerol 3-phosphate + CO2 + H2O  (cytosol)
   Genes: WP_045970910.1

12. Tryptophan synthase (indoleglycerol phosphate), EC 4.2.1.20
   C'-(3-Indolyl)-glycerol 3-phosphate + L-Serine → Glyceraldehyde 3-phosphate + H2O + L-Tryptophan  (cytosol)
   Genes: WP_045970912.1 and WP_045970915.1

13. Tryptophanase (L-tryptophan), EC 4.1.99.1
   H2O + L-Tryptophan ⇌ Indole + Ammonium + Pyruvate  (cytosol)
   Genes: WP_045968230.1

14. Tryptophan synthase (indole), EC 4.2.1.20
   Indole + L-Serine → H2O + L-Tryptophan  (cytosol)
   Genes: WP_045970912.1 and WP_045970915.1

15. Tryptophan synthase (indoleglycerol phosphate), EC 4.2.1.20
   C'-(3-Indolyl)-glycerol 3-phosphate → Glyceraldehyde 3-phosphate + Indole  (cytosol)
   Genes: WP_045970912.1 and WP_045970915.1

16. Phenylalanine transaminase, EC 2.6.1.9
   2-Oxoglutarate + L-Phenylalanine ⇌ L-Glutamate + Phenylpyruvate  (cytosol)
   Genes: WP_045968103.1 or WP_045970002.1 or WP_045970545.1 or WP_045972398.1

17. Tyrosine transaminase, EC 2.6.1.1, 2.6.1.5, 2.6.1.57
   2-Oxoglutarate + L-Tyrosine ⇌ 3-(4-Hydroxyphenyl)pyruvate + L-Glutamate  (cytosol)
   Genes: WP_045970002.1 or WP_045970545.1 or WP_045972398.1

18. Chorismate mutase, EC 5.4.99.5
   Chorismate → Prephenate  (cytosol)
   Genes: WP_045969460.1 or WP_045969462.1

19. Prephenate dehydrogenase, EC 1.3.1.12
   NAD+ + Prephenate → 3-(4-Hydroxyphenyl)pyruvate + CO2 + NADH  (cytosol)
   Genes: WP_045969460.1

20. Prephenate dehydratase, EC 4.2.1.91
   H+ + Prephenate → CO2 + H2O + Phenylpyruvate  (cytosol)
   Genes: WP_045969462.1

21. Phospho-L-tyrosine phosphatase (periplasmic)
   H2O + Phosphotyrosine → Phosphate + L-Tyrosine  (periplasm)
   Genes: WP_045969994.1

Subsystem: Tyrosine, Tryptophan, and Phenylalanine Metabolism